Regulation of seed size

Organism: Citrus clementina
Source: Plant Reactome R-CCL-9035605

Inferred computationally, by protein orthology, from the curated rice pathway; names of forms and residue numbers follow that pathway's proteins.

Parent pathway: Seed development
Sub-pathways:
- Brassinosteroid signaling
- Auxin signalling

Steps (the source gives no order; links and order are inferred where one step's product is used by another):

1. Localization of GRF4
Equation: LOC18045311 [cytosol] -> LOC18045311 [nucleoplasm]
Followed by: step 2

2. GRF4 and GIF1 (Transcription factor:coactivator) complex formation
Equation: LOC18045311 + LOC18049678 -> GRF4:GIF1
Takes place in: nucleoplasm
Where:
  GRF4:GIF1 = complex of LOC18045311, LOC18049678

3. Localization of SPL13
Equation: Homologues of SPL13 [cytosol] -> Homologues of SPL13 [nucleoplasm]
Where:
  Homologues of SPL13 = any of LOC18054083, LOC18053441, LOC18052841

4. Localization of SPL14
Equation: LOC18038535 [cytosol] -> LOC18038535 [nucleoplasm]

5. Localization of GRF6
Equation: LOC18037144 [cytosol] -> LOC18037144 [nucleoplasm]

Genes (sub-pathways included) (72): CICLE_v10006600mg, CICLE_v100077872mg, CICLE_v100185902mg, CICLE_v100212822mg, CICLE_v100253982mg, LOC18031625, LOC18032360, LOC18033124, LOC18033158, LOC18034165, LOC18035135, LOC18035487, LOC18035603, LOC18035868, LOC18036454, LOC18036629, LOC18037144, LOC18037216, LOC18037260, LOC18037767, LOC18038535, LOC18039094, LOC18039286, LOC18039885, LOC18039933, LOC18040264, LOC18040424, LOC18040508, LOC18040560, LOC18041849, LOC18042398, LOC18042469, LOC18042615, LOC18042843, LOC18042933, LOC18043316, LOC18043439, LOC18043475, LOC18043765, LOC18044251, LOC18045311, LOC18045713, LOC18046344, LOC18046549, LOC18046884, LOC18046914, LOC18047002, LOC18047383, LOC18047981, LOC18048172, LOC18048380, LOC18049325, LOC18049473, LOC18049678, LOC18050160, LOC18050277, LOC18050666, LOC18051251, LOC18051575, LOC18051923, LOC18051958, LOC18052751, LOC18052841, LOC18053390, LOC18053441, LOC18053592, LOC18053783, LOC18053986, LOC18054083, LOC18054361, LOC18055379, LOC18055782